Organism: Equus caballus

Receptors in cell-cell communication lists:
- [this ligand]: listed by ConnectomeDB2025; inferred from the human pair; PMID 17982057

Ligand: MCAM